MapMan bin: Cellular respiration > oxidative phosphorylation > alternative NAD(P)H dehydrogenase activities > type-II NAD(P)H dehydrogenase activities > NAD(P)H dehydrogenase (NDC)
Species: Durio zibethinus
Database: MapMan bin assignment (PLAZA 5.0)
Identifier: 2.4.2.1.3
Parent bin: Cellular respiration > oxidative phosphorylation > alternative NAD(P)H dehydrogenase activities > type-II NAD(P)H dehydrogenase activities

Genes assigned to this bin (1):
- Duzib264G0015
